One subsystem of Path2Models BMID000000140833, a genome-scale metabolic model of Populus trichocarpa: 33 reactions and 69 genes.
The model assigns no subsystems; reactions are grouped by the KEGG pathway of their KEGG reaction, so a group may be only a fragment of its pathway. Arrows are two-way because the pipeline did not curate directions.

- H(+) + CoA + (3S)-3-hydroxy-3-methylglutaryl-CoA(5-) ⇌ acetoacetyl-CoA(4-) + H2O + acetyl-CoA(4-) in the intracellular. acetyl-CoA:acetoacetyl-CoA C-acetyltransferase (thioester-hydrolysing, carboxymethyl-forming) (EC 2.3.3.10, 4.1.3.5), encoded by POPTR_548531 or POPTR_646543 or POPTR_854231.
- CoA + acetoacetyl-CoA(4-) ⇌ 2 acetyl-CoA(4-) in the intracellular. Acetyl-CoA:acetyl-CoA C-acetyltransferase (EC 2.3.1.16, 2.3.1.9), encoded by POPTR_652350 or POPTR_732472.
- H(+) + pyruvate + D-glyceraldehyde 3-phosphate ⇌ CO(2) + 1-deoxy-D-xylulose 5-phosphate(2-) in the intracellular. 1-Deoxy-D-xylulose-5-phosphate pyruvate-lyase (carboxylating) (EC 2.2.1.7), encoded by POPTR_275397 or POPTR_418371 or POPTR_597251 or POPTR_737131 or POPTR_766757 or POPTR_854774.
- H(+) + CO(2) + ADP + Isopentenyl diphosphate + phosphate ⇌ ATP + (R)-Mevalonate-5-diphosphate in the intracellular. ATP:(R)-5-diphosphomevalonate carboxy-lyase (adding ATP; isopentenyl-diphosphate-forming) (EC 4.1.1.33), encoded by POPTR_655777 or POPTR_660167.
- (R)-Mevalonate-5-diphosphate + ADP ⇌ H(+) + ATP + (R)-5-phosphonatomevalonate(3-) in the intracellular. ATP:(R)-5-phosphomevalonate phosphotransferase (EC 2.7.4.2), encoded by POPTR_712033 or POPTR_739979.
- H(+) + (R)-5-phosphonatomevalonate(3-) + ADP ⇌ ATP + (R)-mevalonate in the intracellular. ATP:(R)-mevalonate 5-phosphotransferase (EC 2.7.1.36), encoded by POPTR_680106 or POPTR_729638.
- 2 H(+) + (3S)-3-hydroxy-3-methylglutaryl-CoA(5-) + 2 NADPH ⇌ CoA + (R)-mevalonate + 2 NADP(+) in the intracellular. (R)-Mevalonate:NADP+ oxidoreductase (CoA acylating) (EC 1.1.1.34), encoded by POPTR_595031 or POPTR_798252 or POPTR_820962 or POPTR_829982 or POPTR_831722 or POPTR_834149.
- 2 H(+) + 2 NADH(2-) + (3S)-3-hydroxy-3-methylglutaryl-CoA(5-) ⇌ CoA + (R)-mevalonate + 2 NAD(+) in the intracellular. (R)-Mevalonate:NAD+ oxidoreductase (CoA-acetylating) (EC 1.1.1.88), encoded by POPTR_595031 or POPTR_798252 or POPTR_820962 or POPTR_829982 or POPTR_831722 or POPTR_834149.
- Dimethylallyl diphosphate + H2O + NAD(+) ⇌ H(+) + NADH(2-) + 1-hydroxy-2-methyl-2-(E)-butenyl 4-diphosphate in the intracellular. R08210 (EC 1.17.1.2), encoded by POPTR_556431 or POPTR_557296.
- H(+) + 2-C-methyl-D-erythritol 2,4-cyclic diphosphate(2-) + 2 reduced ferredoxin ⇌ 2 oxidized ferredoxin + H2O + 1-hydroxy-2-methyl-2-(E)-butenyl 4-diphosphate in the intracellular. (E)-4-hydroxy-3-methylbut-2-en-1-yl-diphosphate:oxidized ferredoxin oxidoreductase (hydrating) (EC 1.17.7.1), encoded by POPTR_821630 or POPTR_836719.
- Dimethylallyl diphosphate + H2O + NADP(+) ⇌ H(+) + NADPH + 1-hydroxy-2-methyl-2-(E)-butenyl 4-diphosphate in the intracellular. dimethyallyl diphosphate:NADP+ oxidoreductase (EC 1.17.1.2), encoded by POPTR_556431 or POPTR_557296.
- H2O + NADP(+) + Isopentenyl diphosphate ⇌ H(+) + NADPH + 1-hydroxy-2-methyl-2-(E)-butenyl 4-diphosphate in the intracellular. isopentenyl-diphosphate:NAD(P)+ oxidoreductase (EC 1.17.1.2), encoded by POPTR_556431 or POPTR_557296.
- H2O + NAD(+) + Isopentenyl diphosphate ⇌ H(+) + NADH(2-) + 1-hydroxy-2-methyl-2-(E)-butenyl 4-diphosphate in the intracellular. isopentenyl-diphosphate:NAD+ oxidoreductase (EC 1.17.1.2), encoded by POPTR_556431 or POPTR_557296.
- H(+) + NADPH + 1-deoxy-D-xylulose 5-phosphate(2-) ⇌ 2-C-methyl-D-erythritol 4-phosphate(2-) + NADP(+) in the intracellular. 1-Deoxy-D-xylulose-5-phosphate isomeroreductase (EC 1.1.1.267), encoded by POPTR_728585 or POPTR_733324.
- H(+) + diphosphate(3-) + 4-CDP-2-C-methyl-D-erythritol(2-) ⇌ H(+) + 2-C-methyl-D-erythritol 4-phosphate(2-) + CTP(3-) in the intracellular. CTP: 2-C-Methyl-D-erythritol 4-phosphate cytidylyltransferase (EC 2.7.7.60), encoded by POPTR_1113320.
- H(+) + H(+) + CDP + 2-trans,-6-trans-farnesyl monophosphate ⇌ (2E,6E)-farnesol + CTP(3-) in the intracellular. CTP:2-trans,6-trans-farnesol O-phosphotransferase (EC 2.7.1.-), encoded by POPTR_879087.
- H(+) + (2E,6E)-farnesal + NADPH ⇌ (2E,6E)-farnesol + NADP(+) in the intracellular. 2-trans,6-trans-farnesol:NADP+ 1-oxidoreductase (EC 1.1.1.216), encoded by POPTR_551866.
- H(+) + Geranylgeranyl diphosphate + 3 NADPH ⇌ 3 NADP(+) + Phytyl diphosphate in the intracellular. geranylgeranyl reductase (EC 1.3.1.83), encoded by POPTR_1112151 or POPTR_1121385 or POPTR_569972 or POPTR_649005 or POPTR_784455.
- H(+) + 4-CDP-2-C-methyl-D-erythritol 2-phosphate + ADP ⇌ 4-CDP-2-C-methyl-D-erythritol(2-) + ATP in the intracellular. ATP:4-(Cytidine 5'-diphospho)-2-C-methyl-D-erythritol 2-phosphotransferase (EC 2.7.1.148), encoded by POPTR_181114 or POPTR_650358.
- 4-CDP-2-C-methyl-D-erythritol 2-phosphate ⇌ 2-C-methyl-D-erythritol 2,4-cyclic diphosphate(2-) + CMP in the intracellular. 2-Phospho-4-(cytidine 5'-diphospho)-2-C-methyl-D-erythritol CMP-lyase (cyclizing) (EC 4.6.1.12), encoded by POPTR_1074087 or POPTR_180213.
- Dimethylallyl diphosphate ⇌ diphosphate(3-) + isoprene in the intracellular. dimethylallyl-diphosphate diphosphate-lyase (isoprene-forming) (EC 4.2.3.27), encoded by POPTR_1111628.
- Dimethylallyl diphosphate + Isopentenyl diphosphate ⇌ Geranyl diphosphate + diphosphate(3-) in the intracellular. GPPSYN-RXN (EC 2.5.1.1, 2.5.1.10, 2.5.1.29), encoded by POPTR_1083401 or POPTR_251396 or POPTR_560081 or POPTR_566762 or POPTR_648837 or POPTR_649179 or POPTR_671981 or POPTR_741258 or POPTR_799398 or POPTR_826373 or POPTR_848004 or POPTR_857619.
- Geranyl diphosphate + Isopentenyl diphosphate ⇌ diphosphate(3-) + Farnesyl diphosphate in the intracellular. Geranyl-diphosphate:isopentenyl-diphosphate geranyltrans-transferase (EC 2.5.1.1, 2.5.1.10, 2.5.1.29), encoded by POPTR_1083401 or POPTR_251396 or POPTR_560081 or POPTR_648837 or POPTR_649179 or POPTR_671981 or POPTR_741258 or POPTR_799398 or POPTR_848004 or POPTR_857619.
- Farnesyl diphosphate + Isopentenyl diphosphate ⇌ diphosphate(3-) + Geranylgeranyl diphosphate in the intracellular. trans,trans-Farnesyl-diphosphate:isopentenyl-diphosphate farnesyltranstransferase (EC 2.5.1.29), encoded by POPTR_1083401 or POPTR_251396 or POPTR_648837 or POPTR_649179 or POPTR_741258 or POPTR_799398 or POPTR_848004 or POPTR_857619.
- H(+) + Geranylgeranyl diphosphate + 5 Isopentenyl diphosphate ⇌ 5 diphosphate(3-) + Solanesyl diphosphate in the intracellular. geranylgeranyl-diphosphate:isopentenyl-diphosphate transtransferase (adding 5 isopentenyl units) (EC 2.5.1.85), encoded by POPTR_550337.
- H(+) + Geranyl diphosphate + 7 Isopentenyl diphosphate ⇌ 7 diphosphate(3-) + Solanesyl diphosphate in the intracellular. geranyl-diphosphate:isopentenyl-diphosphate transtransferase (adding 7 isopentenyl units) (EC 2.5.1.84), encoded by POPTR_550337.
- Farnesyl diphosphate + Isopentenyl diphosphate ⇌ diphosphate(3-) + Dehydrodolichol diphosphate in the intracellular. (2E,6E)-farnesyl-diphosphate:isopentenyl-diphosphate cistransferase (adding 10-55 isopentenyl units) (EC 2.5.1.87), encoded by POPTR_172325 or POPTR_712930 or POPTR_804506 or POPTR_863254.
- Farnesyl diphosphate + Protein-cysteine ⇌ diphosphate(3-) + S-Farnesyl protein in the intracellular. farnesyl-diphosphate:protein-cysteine farnesyltransferase (EC 2.5.1.58), encoded by POPTR_562248.
- H2O + S-Farnesyl protein ⇌ a peptide + Protein C-terminal S-farnesyl-L-cysteine in the intracellular. CAAX protease (EC 3.4.22.-, 3.4.24.84), encoded by POPTR_652951 or POPTR_664019 or POPTR_816606.
- S-adenosyl-L-homocysteine + Protein C-terminal S-farnesyl-L-cysteine methyl ester ⇌ S-adenosyl-L-methionine + Protein C-terminal S-farnesyl-L-cysteine in the intracellular. S-Adenosyl-L-methionine:protein-C-terminal-S-farnesyl-L-cysteine O-methyltransferase (EC 2.1.1.100), encoded by POPTR_801032 or POPTR_802771.
- H2O + Protein C-terminal S-farnesyl-L-cysteine methyl ester ⇌ methanol + Protein C-terminal S-farnesyl-L-cysteine in the intracellular. prenylcycteine methylesterase (EC 3.1.1.-), encoded by POPTR_199031.
- Dimethylallyl diphosphate ⇌ Isopentenyl diphosphate in the intracellular. Isopentenyl-diphosphate delta3-delta2-isomerase (EC 5.3.3.2), encoded by POPTR_809590.
- H2O + dioxygen + S-(2E,6E)-farnesyl-L-cysteine ⇌ (2E,6E)-farnesal + hydrogen peroxide + L-cysteine zwitterion in the intracellular. S-(2E,6E)-farnesyl-L-cysteine oxidase (EC 1.8.3.5, 1.8.3.6), encoded by POPTR_288781 or POPTR_764062.

Subsystem: Terpenoid backbone biosynthesis